One subsystem of EMBL GEMs Legionella nautarum ATCC 49506, a genome-scale metabolic model of Legionella nautarum ATCC 49506: 4 reactions and 3 genes.
The model file names no subsystems; reactions are grouped by the subsystem or pathway that their identifiers have in BiGG, VMH, KEGG or MetaCyc, so a group may be only a fragment of its pathway.

1. D-galactarte transport via proton symport, reversible
   D-Galactarate [extracellular space] + H+ [extracellular space] <-> D-Galactarate [cytosol] + H+ [cytosol]
   Genes: WP_058505775.1

2. D-glucarate transport via proton symport, reversible
   D-Glucarate [extracellular space] + H+ [extracellular space] <-> D-Glucarate [cytosol] + H+ [cytosol]
   Genes: WP_058505775.1 or WP_058505885.1

3. 4-aminobutyrate/glutamate antiport
   4-Aminobutanoate [cytosol] + L-Glutamate [extracellular space] <-> L-Glutamate [cytosol] + 4-Aminobutanoate [extracellular space]
   Genes: WP_058505745.1

4. 3-hydroxycinnamic acid transport via proton symport, reversible
   3-hydroxycinnamic acid [extracellular space] + H+ [extracellular space] <-> 3-hydroxycinnamic acid [cytosol] + H+ [cytosol]

Genes: WP_058505775.1, WP_058505885.1, WP_058505745.1

Subsystem: Putative Transporters